Organism: Brettanomyces naardenensis. Proteins placed by automatic annotation (unreviewed entries).

Member: glycine hydroxymethyltransferase (EC 2.1.2.1). Genes: BRENAR_LOCUS1537 (A0A448YIM3), BRENAR_LOCUS1626 (A0A448YJ26)
  (6R)-5,10-methylene-5,6,7,8-tetrahydrofolate + glycine + H2O = (6S)-5,6,7,8-tetrahydrofolate + L-serine [RHEA:15481]
Member: methylenetetrahydrofolate dehydrogenase (NADP(+)) (EC 1.5.1.5); methenyltetrahydrofolate cyclohydrolase (EC 3.5.4.9); formate--tetrahydrofolate ligase (EC 6.3.4.3). Genes: BRENAR_LOCUS4193 (A0A448YRC3)
  (6R)-5,10-methylene-5,6,7,8-tetrahydrofolate + NADP(+) = (6R)-5,10-methenyltetrahydrofolate + NADPH [RHEA:22812]
  (6R)-5,10-methenyltetrahydrofolate + H2O = (6R)-10-formyltetrahydrofolate + H(+) [RHEA:23700]
  (6S)-5,6,7,8-tetrahydrofolate + formate + ATP = (6R)-10-formyltetrahydrofolate + ADP + phosphate [RHEA:20221]
Other members. Genes: BRENAR_LOCUS2794 (A0A448YMA2), BRENAR_LOCUS2951 (A0A448YMP0), BRENAR_LOCUS3249 (A0A448YNU9)

Pathway: tetrahydrofolate interconversion (one-carbon metabolism) in Brettanomyces naardenensis.
